FMN biosynthesis in Allorhizobium borbori

Class: Cofactor biosynthesis. Proteins placed by automatic annotation (unreviewed entries).

Sub-pathway: FMN from riboflavin (ATP route)
Step 1 of 1: riboflavin kinase (EC 2.7.1.26); FAD synthase (EC 2.7.7.2). Genes: GGQ66_002835 (A0A7W6K300)
  riboflavin + ATP = FMN + ADP + H(+) [RHEA:14357]
  FMN + ATP + H(+) = FAD + diphosphate [RHEA:17237]
